Organism: Buceros rhinoceros silvestris. Proteins placed by automatic annotation (unreviewed entries).

Sub-pathway: pyridoxal 5'-phosphate from pyridoxal
Step 1 of 1: pyridoxal kinase (EC 2.7.1.35). Genes: N320_00832 (A0A091GVH3)
  pyridoxal + ATP = pyridoxal 5'-phosphate + ADP + H(+) [RHEA:10224]
  pyridoxamine + ATP = pyridoxamine 5'-phosphate + ADP + H(+) [RHEA:25104]
  pyridoxine + ATP = pyridoxine 5'-phosphate + ADP + H(+) [RHEA:25108]

Pathway: pyridoxal 5'-phosphate salvage (cofactor metabolism) in Buceros rhinoceros silvestris.
